Protein biosynthesis > translation elongation > eEF5 poly-P/G elongation factor activity
Sequoiadendron giganteum, MapMan bin assignment (PLAZA 5.0)

Identifier: 17.5.3
Parent bin: Protein biosynthesis > translation elongation
Child terms with annotated genes: Protein biosynthesis > translation elongation > eEF5 poly-P/G elongation factor activity > poly-P/G elongation factor (eEF5/eIF5A) (2); Protein biosynthesis > translation elongation > eEF5 poly-P/G elongation factor activity > regulatory eEF5 hypusination (2)

Protein biosynthesis > translation elongation > eEF5 poly-P/G elongation factor activity > poly-P/G elongation factor (eEF5/eIF5A) (2):
SEGI_06317 SEGI_17117

Protein biosynthesis > translation elongation > eEF5 poly-P/G elongation factor activity > regulatory eEF5 hypusination (2):
SEGI_01794, SEGI_08410
